MapMan bin: Coenzyme metabolism > FMN/FAD biosynthesis > FAD pyrophosphatase
Species: Davidia involucrata
Database: MapMan bin assignment (PLAZA 5.0)
Identifier: 7.10.12
Parent bin: Coenzyme metabolism > FMN/FAD biosynthesis

Genes assigned to this bin (1):
- Dinv14303
